Paraburkholderia_fungorum_MAG_07_testmultiplegenomes (TheMEMOLab/SalmonMicrobialGenomeAtlas_SMGA): Carotenoid biosynthesis
Organism: Paraburkholderia fungorum
3 reactions and 2 genes.
The model file names no subsystems; reactions are grouped by the subsystem or pathway that their identifiers have in BiGG, VMH, KEGG or MetaCyc, so a group may be only a fragment of its pathway.

1. Geranylgeranyl diphosphate geranylgeranyl diphosphate geranylgeranyltransferase (R_rxn01489), EC 2.5.1.32, 2.5.1.99
   2 Geranylgeranyl diphosphate → H+ + Diphosphate + pphtd  (cytosol)
   Genes: Paraburkholderia_fungorum_MAG_07__testmultiplegenomes.RAST.CDS.7958 or Paraburkholderia_fungorum_MAG_07__testmultiplegenomes.RAST.CDS.7170

2. prephytoene diphosphate geranylgeranyl diphosphate geranylgeranyltransferase (R_rxn02945), EC 2.5.1.32
   pphtd → H+ + Diphosphate + 15phytn  (cytosol)
   Genes: Paraburkholderia_fungorum_MAG_07__testmultiplegenomes.RAST.CDS.7958 or Paraburkholderia_fungorum_MAG_07__testmultiplegenomes.RAST.CDS.7170

3. prephytoene diphosphate geranylgeranyl diphosphate geranylgeranyltransferase (R_rxn05031), EC 2.5.1.32
   pphtd → H+ + Diphosphate + phytn  (cytosol)
   Genes: Paraburkholderia_fungorum_MAG_07__testmultiplegenomes.RAST.CDS.7170 or Paraburkholderia_fungorum_MAG_07__testmultiplegenomes.RAST.CDS.7958

Genes: Paraburkholderia_fungorum_MAG_07__testmultiplegenomes.RAST.CDS.7958, Paraburkholderia_fungorum_MAG_07__testmultiplegenomes.RAST.CDS.7170